D-ribose degradation in Planotetraspora phitsanulokensis

Class: Carbohydrate metabolism. Proteins placed by automatic annotation (unreviewed entries).

Sub-pathway: D-ribose 5-phosphate from beta-D-ribopyranose
Step 2 of 2: ribokinase (EC 2.7.1.15). Genes: rbsK_2 (Pph01_58510, A0A8J3XLM6)
  D-ribose + ATP = D-ribose 5-phosphate + ADP + H(+) [RHEA:13697]
